One subsystem of KBase model GCF_000219045.1, a genome-scale metabolic model of Francisella salina: 26 reactions and 35 genes.
The model file names no subsystems; reactions are grouped by the subsystem or pathway that their identifiers have in BiGG, VMH, KEGG or MetaCyc, so a group may be only a fragment of its pathway.

- H2O [cytosol] + ATP [cytosol] + L-methionine R-oxide [extracellular space] => ADP [cytosol] + Phosphate [cytosol] + H+ [cytosol] + L-methionine R-oxide [cytosol]. L-methionine R-oxide transport via ABC system, encoded by F7308_RS08025.
- PPi [cytosol] + H+ [cytosol] => PPi [extracellular space] + H+ [extracellular space]. phosphate ABC transporter permease protein, encoded by F7308_RS00390.
- H+ [extracellular space] + Glycerol-3-phosphate [extracellular space] <=> H+ [cytosol] + Glycerol-3-phosphate [cytosol]. glycerol-3-phosphate transport in via proton symport, encoded by F7308_RS08460.
- H2O [cytosol] + ATP [cytosol] + Ni2+ [extracellular space] => ADP [cytosol] + Phosphate [cytosol] + H+ [cytosol] + Ni2+ [cytosol]. nickel transport via ABC system (EC 3.6.3.24, 7.2.2.i), encoded by F7308_RS09720.
- 2 Phosphate [cytosol] + D-glucose-6-phosphate [extracellular space] <=> 2 Phosphate [extracellular space] + D-glucose-6-phosphate [cytosol]. Glucose-6-phosphate transport via phosphate antiport, encoded by F7308_RS02385.
- 0.5 O2 [cytosol] + 2.5 H+ [cytosol] + Ubiquinol-8 [cytosol] => H2O [cytosol] + 2.5 H+ [extracellular space] + Ubiquinone-8 [cytosol]. cytochrome oxidase bo3 (ubiquinol-8: 2.5 protons), encoded by (F7308_RS00905 and F7308_RS02995 and F7308_RS00900 and F7308_RS02990) or F7308_RS02840 or (F7308_RS08410 and F7308_RS08415).
- L-Serine [extracellular space] + H+ [extracellular space] <=> L-Serine [cytosol] + H+ [cytosol]. SERt2 (EC 2.A.42.-.-), encoded by F7308_RS08560 and F7308_RS00090 and F7308_RS00825.
- H+ [extracellular space] + D-Galactonate [extracellular space] <=> H+ [cytosol] + D-Galactonate [cytosol]. D-galactonate transport via proton symport, reversible, encoded by F7308_RS02340.
- H2O [cytosol] + ATP [cytosol] + Mg [extracellular space] => ADP [cytosol] + Phosphate [cytosol] + H+ [cytosol] + Mg [cytosol]. Mg2+-importing ATPase (EC 3.6.3.2, 7.2.2.m), no gene assigned.
- Phosphate [cytosol] + H+ [cytosol] => Phosphate [extracellular space] + H+ [extracellular space]. Inorganic phosphate transporter (EC 2.A.20.-.-), encoded by F7308_RS00390.
- H+ [cytosol] + Na+ [extracellular space] <=> H+ [extracellular space] + Na+ [cytosol]. Proton sodium antiport, encoded by F7308_RS09635.
- H2O [cytosol] + ATP [cytosol] + L-Methionine S-oxide [extracellular space] => ADP [cytosol] + Phosphate [cytosol] + H+ [cytosol] + L-Methionine S-oxide [cytosol]. L-methionine S-oxide transport via ABC system, encoded by F7308_RS08025.
- D-Glucose [extracellular space] + H+ [cytosol] + D-Mannose [cytosol] <=> D-Glucose [cytosol] + H+ [extracellular space] + D-Mannose [extracellular space]. glucose/mannose:H+ permease, encoded by F7308_RS06970.
- H+ [extracellular space] + HYXN [extracellular space] <=> H+ [cytosol] + HYXN [cytosol]. Hypoxanthine ion-coupled transport, encoded by F7308_RS01825.
- Sulfate [extracellular space] + H+ [extracellular space] <=> Sulfate [cytosol] + H+ [cytosol]. sulfate transport in via proton symport (EC 2.A.53.-.-), encoded by F7308_RS08435.
- H+ [extracellular space] + L-Tyrosine [extracellular space] <=> H+ [cytosol] + L-Tyrosine [cytosol]. TYRt6 (EC 2.A.3.1.-), encoded by F7308_RS02435 and F7308_RS00415 and F7308_RS08030 and F7308_RS03605 and F7308_RS03645.
- O2 [extracellular space] <=> O2 [cytosol]. O2 transport via diffusion, no gene assigned.
- H+ [extracellular space] + Choline [extracellular space] <=> H+ [cytosol] + Choline [cytosol]. choline transport via proton symport, encoded by F7308_RS07300.
- H+ [extracellular space] + L-Inositol [extracellular space] <=> H+ [cytosol] + L-Inositol [cytosol]. Myo-inositol transporter 1, encoded by F7308_RS06015.
- CO2 [extracellular space] <=> CO2 [cytosol]. CO2 transporter via diffusion, no gene assigned.
- Cl- [extracellular space] => Cl- [cytosol]. chlorideion transport out via diffusion, no gene assigned.
- H2O [cytosol] + ATP [cytosol] + Cu2+ [extracellular space] => ADP [cytosol] + Phosphate [cytosol] + Cu2+ [cytosol] + H+ [cytosol]. Copper transport via ABC system, no gene assigned.
- NH3 [extracellular space] => NH3 [cytosol]. Ammonia transport via diffusion, no gene assigned.
- Co2+ [extracellular space] => Co2+ [cytosol]. cobalt transport in/out via permease (no H+), no gene assigned.
- L-Proline [cytosol] <=> L-Proline [extracellular space]. EX_pro_L_e, encoded by F7308_RS08515 and F7308_RS09650 and F7308_RS05810 and F7308_RS05875 and F7308_RS06865 and F7308_RS05815 and F7308_RS09755 and F7308_RS00340.
- H+ [extracellular space] + L-Proline [extracellular space] <=> H+ [cytosol] + L-Proline [cytosol]. L-proline transport in via proton symport, encoded by F7308_RS08515 and F7308_RS09650 and F7308_RS05875 and F7308_RS05810 and F7308_RS06865 and F7308_RS05815 and F7308_RS09755 and F7308_RS00340.

Genes: F7308_RS08025, F7308_RS00390, F7308_RS08460, F7308_RS09720, F7308_RS02385, F7308_RS00905, F7308_RS02995, F7308_RS00900, F7308_RS02990, F7308_RS02840, F7308_RS08410, F7308_RS08415, F7308_RS08560, F7308_RS00090, F7308_RS00825, F7308_RS02340, F7308_RS08515, F7308_RS09650, F7308_RS05810, F7308_RS05875, F7308_RS06865, F7308_RS05815, F7308_RS09755, F7308_RS00340, F7308_RS09635, F7308_RS06970, F7308_RS01825, F7308_RS08435, F7308_RS02435, F7308_RS00415, F7308_RS08030, F7308_RS03605, F7308_RS03645, F7308_RS07300, F7308_RS06015

Subsystem: Transport